AGORA2 Ruminococcus gnavus ATCC 29149, a genome-scale metabolic model of Ruminococcus gnavus ATCC 29149: subsystems with one or two reactions

1. Aminobutyraldehyde Dehydrogenase, EC 1.2.1.-, 1.2.1.19, 1.2.1.3
   4-Aminobutanal + H2O + NAD+ -> 4-Aminobutanoate + 2 H+ + NADH  (cytosol)
   Genes: 411470.6.peg.1312 or 411470.6.peg.3340
2. 4-Aminobutyraldehyde:nad[c]+ oxidoreductase, EC 1.2.1.3
   4-Aminobutanal + H2O + NADP+ <-> 4-Aminobutanoate + 2 H+ + NADPH  (cytosol)
   Genes: 411470.6.peg.1312 or 411470.6.peg.3340
Subsystem: Beta-alanine metabolism

1. Alanyl Aminopeptidase (Cys-Gly), EC 3.4.11.1, 3.4.11.2, 3.4.11.23, 3.4.13.-, 3.4.13.18
   L-cysteinylglycine + H2O -> L-cysteine + Glycine  (cytosol)
   Genes: 411470.6.peg.1103 or 411470.6.peg.1632 or 411470.6.peg.2676
Subsystem: Glutathione metabolism

1. L-ascorbate 6-phosphate lactonase, EC 3.1.1.-
   L-ascorbate-6-phosphate + H2O -> 3-keto-L-gulonate-6-phosphate + H+  (cytosol)
   Genes: 411470.6.peg.2218
Subsystem: Ascorbate and aldarate metabolism

1. Dimethylallyltranstransferase, EC 2.5.1.1
   Dimethylallyl diphosphate + Isopentenyl diphosphate -> Geranyl diphosphate + Diphosphate  (cytosol)
   Genes: 411470.6.peg.216
2. Geranyltranstransferase, EC 2.5.1.10
   Geranyl diphosphate + Isopentenyl diphosphate -> Farnesyl diphosphate + Diphosphate  (cytosol)
   Genes: 411470.6.peg.216
Subsystem: Cholesterol metabolism

1. Glucose-1-Phosphate Thymidylyltransferase, EC 2.7.7.24
   dTTP + D-Glucose 1-phosphate + H+ -> dTDP-glucose(2-) + Diphosphate  (cytosol)
   Genes: 411470.6.peg.3061
2. DTDPglucose 4, 6-Dehydratase, EC 4.2.1.46
   dTDP-glucose(2-) -> dTDP-4-dehydro-6-deoxy-alpha-D-glucose(2-) + H2O  (cytosol)
   Genes: 411470.6.peg.3062
Subsystem: Nucleotide sugar metabolism

1. B-galactosidase (Lactulose)
   H2O + Lactulose -> D-Fructose + D-Galactose  (cytosol)
   Genes: 411470.6.1_12.peg or 411470.6.1426_13.peg or 411470.6.1427_14.peg or 411470.6.1574_12.peg or 411470.6.707_16.peg or 411470.6.837_12.peg
Subsystem: Heparan sulfate degradation

1. Glutamyl-tRNA synthetase, EC 6.1.1.17
   ATP + L-glutamate + tRNA (Glu) -> AMP + L-Glutamyl-tRNA(Glu) + Diphosphate  (cytosol)
   Genes: 411470.6.peg.1491 and 411470.6.peg.1492
Subsystem: tRNA Charging

1. Guanine Phosphoribosyltransferase, EC 2.4.2.22, 2.4.2.7, 2.4.2.8
   Guanine + 5-Phospho-alpha-D-ribose 1-diphosphate -> GMP + Diphosphate  (cytosol)
   Genes: 411470.6.peg.2672
2. Hypoxanthine Phosphoribosyltransferase (Hypoxanthine), EC 2.4.2.8
   Hypoxanthine + 5-Phospho-alpha-D-ribose 1-diphosphate -> IMP + Diphosphate  (cytosol)
   Genes: 411470.6.peg.2672
Subsystem: Nucleotide salvage pathway

1. Isopentenyl-Diphosphate D-Isomerase, EC 5.3.3.2
   Isopentenyl diphosphate <-> Dimethylallyl diphosphate  (cytosol)
   Genes: 411470.6.peg.1414
Subsystem: Squalene and cholesterol synthesis

1. Inorganic Diphosphatase, EC 3.6.1.1
   H2O + Diphosphate -> H+ + 2 phosphate  (cytosol)
   Genes: 411470.6.peg.329
Subsystem: Oxidative phosphorylation

1. Selenophosphate Synthase, EC 2.7.9.3
   ATP + H2O + Selenide -> AMP + phosphate + Selenophosphate  (cytosol)
   Genes: 411470.6.peg.3126
Subsystem: Selenoamino acid metabolism

1. dTDP-4-dehydrorhamnose reductase, reversible, EC 1.1.1.133
   dTDP-4-dehydro-6-deoxy-L-mannose(2-) + H+ + NADPH <-> dTDP-L-rhamnose + NADP+  (cytosol)
   Genes: 411470.6.peg.3053
Subsystem: Lipopolysaccharide biosynthesis

1. hydrogen peroxide reductase (thioredoxin), EC 1.11.1.7
   Hydrogen peroxide + Reduced thioredoxin -> 2 H2O + Oxidized thioredoxin  (cytosol)
   Genes: 411470.6.peg.2206
Subsystem: ROS detoxification

1. Thioredoxin reductase (EC 1.8.1.9)
   H+ + NADPH + Oxidized thioredoxin <-> NADP+ + Reduced thioredoxin  (cytosol)
   Genes: 411470.6.peg.2396 and 411470.6.peg.592
Subsystem: Sulfur metabolism